MapMan bin: Solute transport > carrier-mediated transport > CPA superfamily
Species: Anthoceros agrestis
Database: MapMan bin assignment (PLAZA 5.0)
Identifier: 24.2.8
Parent bin: Solute transport > carrier-mediated transport
Child terms with annotated genes: Solute transport > carrier-mediated transport > CPA superfamily > CPA-1 family (4); Solute transport > carrier-mediated transport > CPA superfamily > CPA-2 family (6)

Solute transport > carrier-mediated transport > CPA superfamily > CPA-1 family (4):
AagrBONN_evm.TU.Sc2ySwM_228.2563, AagrBONN_evm.TU.Sc2ySwM_344.5331, AagrBONN_evm.TU.Sc2ySwM_368.1085, AagrBONN_evm.TU.Sc2ySwM_344.2144

Solute transport > carrier-mediated transport > CPA superfamily > CPA-2 family (6):
AagrBONN_evm.TU.Sc2ySwM_117.1226, AagrBONN_evm.TU.Sc2ySwM_362.581, AagrBONN_evm.TU.Sc2ySwM_368.2381, AagrBONN_evm.TU.Sc2ySwM_368.2407, AagrBONN_evm.TU.Sc2ySwM_368.2411, AagrBONN_evm.TU.Sc2ySwM_369.491
